UDP-alpha-D-glucuronate biosynthesis in Thermococcus gammatolerans EJ3

Class: Nucleotide-sugar biosynthesis. Proteins placed by automatic annotation (unreviewed entries).

Sub-pathway: UDP-alpha-D-glucuronate from UDP-alpha-D-glucose
Step 1 of 1: UDP-glucose 6-dehydrogenase (EC 1.1.1.22). Genes: algD (TGAM_2146, C5A2Y7)
  UDP-alpha-D-glucose + 2 NAD(+) + H2O = UDP-alpha-D-glucuronate + 2 NADH + 3 H(+) [RHEA:23596]
